Purine salvage in Pseudanabaena PCC 7367

Genome GCF_000317065.1 (Cyanobacteriota); 3 of 5 orthologous groups present.

- XapA, Purine nucleoside phosphorylase (COG0005; EC 2.4.2.1): PSE7367_RS17875 (WP_015166744.1, 295 aa)
- Apt, Adenine/guanine phosphoribosyltransferases (COG0503; EC 2.4.2.7): PSE7367_RS03640 (WP_015164014.1, 170 aa)
- Hpt1, Hypoxanthine phosphoribosyltransferase (COG2236; EC  2.4.2.8;EC 2.4.2.22): PSE7367_RS13590 (WP_015165937.1, 175 aa)
Not found in this genome: DeoD (COG0813), HptA (COG0634)
